Chlorophyll biosynthesis in Roseateles puraquae

Class: Porphyrin-containing compound metabolism. Proteins placed by automatic annotation (unreviewed entries).

Member: magnesium-protoporphyrin IX monomethyl ester (oxidative) cyclase (EC 1.14.13.81). Genes: acsF (CDO81_17925, A0A254NBB7)
  Mg-protoporphyrin IX 13-monomethyl ester + 3 NADPH + 3 O2 + 2 H(+) = 3,8-divinyl protochlorophyllide a + 3 NADP(+) + 5 H2O [RHEA:33235]
Member: 3,8-divinyl protochlorophyllide a 8-vinyl-reductase (NADPH) (EC 1.3.1.75). Genes: CDO81_18070 (A0A254N473)
  protochlorophyllide a + NADP(+) = 3,8-divinyl protochlorophyllide a + NADPH + H(+) [RHEA:48884]
